Phosphonate and phosphinate metabolism - Nodularia spumigena
KEGG pathway nsp00440
Organism: Nodularia spumigena (Prokaryotes > Bacteria > Cyanobacteriota > Nodularia)
Projected from a reference pathway through KEGG orthologs, so not all of it need apply to this organism.
Class: Metabolism > Metabolism of other amino acids

Natural products containing carbon-phosphorous bonds, so-called C-P compounds, are derivatives of phosphonate and phosphinate with substitution of alkyl group for hydrogen of phosphorus-hydrogen bonds. C-P compounds have been found in many organisms, but only protists and bacteria, mostly Actinobacteria, have biosynthetic capacity. A common reaction in the biosynthetic pathway is C-P bond forming reaction from phosphoenolpyruvate (PEP) to phosphonopyruvate (PnPy) catalyzed by PEP phosphomutase. 2-Aminoethylphosphonate (AEP) is the most abundant C-P compound in the natural world. AEP derivatives include phosphonoprotein, phosphonoglycan, and phosphonolipid. Other known C-P compounds are bioactive substances used in medicine (antibiotics) and agriculture (herbicide) such as fosfomycin, FR-33289, rhizocticin, and bialaphos.

## Reactions
Methylphosphonate => alpha-D-Ribose 1-methylphosphonate 5-triphosphate. ATP + Methylphosphonate <=> alpha-D-Ribose 1-methylphosphonate 5-triphosphate + Adenine (R10185, EC 2.7.8.37). Catalysed by alpha-D-ribose 1-methylphosphonate 5-triphosphate synthase subunit PhnL: phnL (BMF81_00480); alpha-D-ribose 1-methylphosphonate 5-triphosphate synthase subunit PhnI: phnI (BMF81_00484); alpha-D-ribose 1-methylphosphonate 5-triphosphate synthase subunit PhnH: phnH (BMF81_00485); alpha-D-ribose 1-methylphosphonate 5-triphosphate synthase subunit PhnG: phnG (BMF81_00486).
alpha-D-Ribose 1-methylphosphonate 5-triphosphate => alpha-D-Ribose 1-methylphosphonate 5-phosphate. alpha-D-Ribose 1-methylphosphonate 5-triphosphate + H2O <=> alpha-D-Ribose 1-methylphosphonate 5-phosphate + Diphosphate (R10186, EC 3.6.1.63). Catalysed by alpha-D-ribose 1-methylphosphonate 5-triphosphate diphosphatase: phnM (BMF81_00479).
alpha-D-Ribose 1-methylphosphonate 5-phosphate => Methane + alpha-D-Ribose 1,2-cyclic phosphate 5-phosphate. alpha-D-Ribose 1-methylphosphonate 5-phosphate + S-Adenosyl-L-methionine + Reduced acceptor <=> alpha-D-Ribose 1,2-cyclic phosphate 5-phosphate + Methane + L-Methionine + 5'-Deoxyadenosine + Acceptor (R10204, EC 4.7.1.1). Catalysed by alpha-D-ribose 1-methylphosphonate 5-phosphate C-P lyase: phnJ (BMF81_00482).
